AGORA2 Faecalibacterium prausnitzii ERR1022279: Alanine and aspartate metabolism
Organism: Faecalibacterium prausnitzii ERR1022279
7 reactions and 7 genes.

1. Alanine Racemase (ALAR), EC 5.1.1.1
   L-alanine ⇌ D-alanine  (cytosol)
   Genes: ERR1022279.contigs.RAST.CDS.1830

2. D-alanine--D-alanine ligase (EC 6.3.2.4) (ALAALA)
   2 D-alanine + ATP → ADP + D-Alanyl-D-alanine + H+ + phosphate  (cytosol)

3. Argininosuccinate Synthase (ARGSS), EC 6.3.4.5
   L-aspartate + ATP + L-citrulline → AMP + N(omega)-(L-Arginino)succinate + H+ + Diphosphate  (cytosol)
   Genes: ERR1022279.contigs.RAST.CDS.1327

4. Argininosuccinate Lyase (ARGSL), EC 4.3.2.1
   N(omega)-(L-Arginino)succinate ⇌ L-arginine + Fumarate  (cytosol)
   Genes: ERR1022279.contigs.RAST.CDS.1328

5. Asparagine Synthase (Glutamine-Hydrolysing) (ASNS1), EC 6.3.5.4
   L-aspartate + ATP + L-glutamine + H2O → AMP + L-asparagine + L-glutamate + H+ + Diphosphate  (cytosol)
   Genes: ERR1022279.contigs.RAST.CDS.1244

6. Aspartate Transaminase (ASPTA), EC 2.6.1.1
   2-Oxoglutarate + L-aspartate ⇌ L-glutamate + Oxaloacetate  (cytosol)
   Genes: ERR1022279.contigs.RAST.CDS.1938 or ERR1022279.contigs.RAST.CDS.1367

7. asparagine synthetase (ASNS2), EC 6.3.1.1
   L-aspartate + ATP + Ammonium → AMP + L-asparagine + H+ + Diphosphate  (cytosol)
   Genes: ERR1022279.contigs.RAST.CDS.588